One subsystem of EMBL GEMs Marinobacter santoriniensis NKSG1, a genome-scale metabolic model of Marinobacter santoriniensis NKSG1: 5 reactions and 3 genes.
The model file names no subsystems; reactions are grouped by the subsystem or pathway that their identifiers have in BiGG, VMH, KEGG or MetaCyc, so a group may be only a fragment of its pathway.

- CoA + H2O -> 2 H+ + Pantetheine 4'-phosphate + Adenosine 3',5'-bisphosphate in the cytosol. Acyl Carrier Protein Synthase (EC 3.6.1.-), encoded by WP_008937922.1.
- 4-Amino-5-hydroxymethyl-2-methylpyrimidine + CTP -> 4-Amino-2-methyl-5-phosphomethylpyrimidine + CDP + H+ in the cytosol. Hydroxymethylpyrimidine kinase (CTP), encoded by WP_008940641.1.
- 4-Amino-5-hydroxymethyl-2-methylpyrimidine + UTP -> 4-Amino-2-methyl-5-phosphomethylpyrimidine + H+ + UDP in the cytosol. Hydroxymethylpyrimidine kinase (UTP), encoded by WP_008940641.1.
- 4-Amino-5-hydroxymethyl-2-methylpyrimidine + GTP -> 4-Amino-2-methyl-5-phosphomethylpyrimidine + GDP + H+ in the cytosol. Hydroxymethylpyrimidine kinase (GTP), encoded by WP_008940641.1.
- D-4'-Phosphopantothenate + CTP + L-Cysteine -> N-((R)-4-Phosphopantothenoyl)-L-cysteine + CDP + H+ + Phosphate in the cytosol. Phosphopantothenate-cysteine ligase (EC 6.3.2.5), encoded by WP_008939670.1.

Subsystem: Vitamins and Cofactor Biosynthesis